A KEGG organism pathway
Organism: Flavobacterium sangjuense (Prokaryotes > Bacteria > Bacteroidota > Flavobacterium)
The steps and any description are KEGG's general ones. This genome's genes are matched to them by orthology.

Genes:
GS03_01532: hypothetical protein [K03767; EC 5.2.1.8]
ppiA (GS03_02107): Peptidyl-prolyl cis-trans isomerase A [K03767; EC 5.2.1.8]
GS03_02619: hypothetical protein [K03767; EC 5.2.1.8]

The pathway described above: Viral life cycle - HIV-1 - Flavobacterium sangjuense
KEGG pathway fsn03250
Class: Genetic Information Processing > Information processing in viruses
